Carbohydrate-active enzymes of one genome, by CAZy family (locus or protein name [GenBank protein]).
Glycoside Hydrolases (GH) in 19 proteins; GlycosylTransferases (GT) in 14 proteins; Polysaccharide Lyases (PL) in 4 proteins; Carbohydrate Esterases (CE) in 2 proteins; Carbohydrate-Binding Modules (CBM) in 6 proteins

GH1 (1): AB985_00265 [QDE03754.1]
GH2+CBM71+CBM71 (1): AB985_00827 [QDE04290.1]
GH4 (1): AB985_00433 (ChbF) [QDE03909.1]
GH20 (3): AB985_00252 [QDE03741.1]; AB985_00253 (fragment) [QDE03742.1]; AB985_00781 (NagZ) [QDE04246.1]
GH38 (1): AB985_00264 [QDE03753.1]
GH73 (2): AB985_00689 [QDE04157.1]; AB985_00442 [QDE03917.1]
GH85+CBM32 (1): AB985_00600 [QDE04069.1]
GH88 (1): AB985_01308 [QDE04734.1]
GH92 (1): AB985_00261 [QDE03750.1]
GH110 (1): AB985_00181 [QDE03681.1]
GH125 (1): AB985_00263 [QDE03752.1]
GH170 (3): AB985_00898 [QDE04361.1]; AB985_00863 [QDE04326.1]; AB985_01220 [QDE04654.1]
GT2 (1): AB985_01531 [QDE04950.1]
GT4 (6): AB985_01664 [QDE05071.1]; AB985_00669 (RecX) [QDE04137.1]; AB985_00173 [QDE03673.1]; AB985_01533 [QDE04952.1]; AB985_00909 [QDE04372.1]; AB985_00905 [QDE04368.1]
GT28 (1): AB985_00961 [QDE04421.1]
GT51 (2): AB985_00713 (fragment) [QDE04179.1]; AB985_00697 [QDE04165.1]
GT119 (2): AB985_00022 [QDE03535.1]; AB985_00606 [QDE04075.1]
GT121 (1): AB985_00370 [QDE03854.1]
GT122 (1): AB985_01530 (Epsg_2) [QDE04949.1]
PL8 (3): AB985_00811 [QDE04275.1]; AB985_00166 [QDE03666.1]; AB985_01296 [QDE04722.1]
PL12 (1): AB985_01304 [QDE04730.1]
CE4 (1): AB985_00969 [QDE04428.1]
CE9 (1): AB985_01291 [QDE04717.1]
CBM16+GH16 (1): AB985_00249 [QDE03738.1]
CBM40+GH33 (1): AB985_00327 [QDE03812.1]
CBM50 (2): AB985_01681 [QDE05088.1]; AB985_01680 [QDE05087.1]

The entry described above is Erysipelothrix rhusiopathiae SE38.